Butanoate metabolism - Ehrlichia japonica
KEGG pathway ehh00650
Organism: Ehrlichia japonica (Prokaryotes > Bacteria > Alphaproteobacteria > Ehrlichia)
The steps and any description are KEGG's general ones. This genome's genes are matched to them by orthology.
Class: Metabolism > Carbohydrate metabolism

Reactions:
- Succinate <=> Fumarate. Quinone + Succinate <=> Hydroquinone + Fumarate (R02164, EC 1.3.5.1). Catalysed by succinate dehydrogenase flavoprotein subunit: sdhA (EHF_0271); succinate dehydrogenase iron-sulfur subunit: EHF_0272; succinate dehydrogenase cytochrome b subunit: sdhC (EHF_0803); succinate dehydrogenase membrane anchor subunit: sdhD (EHF_0802).
- (S)-3-Hydroxybutanoyl-CoA <=> Acetoacetyl-CoA. (S)-3-Hydroxybutanoyl-CoA + NAD+ <=> Acetoacetyl-CoA + NADH + H+ (R01975, EC 1.1.1.35). Catalysed by 3-hydroxyacyl-CoA dehydrogenase: EHF_0528.
